Enterobacterial common antigen biosynthesis in Rouxiella badensis

Class: Bacterial outer membrane biogenesis. Proteins placed by automatic annotation (unreviewed entries).

Member: dTDP-4-amino-4,6-dideoxygalactose transaminase (EC 2.6.1.59). Genes: wecE (BS640_10160, A0A1X0WFL8)
  dTDP-4-amino-4,6-dideoxy-alpha-D-galactose + 2-oxoglutarate = dTDP-4-dehydro-6-deoxy-alpha-D-glucose + L-glutamate [RHEA:10368]
Member: UDP-N-acetyl-D-mannosamine dehydrogenase (EC 1.1.1.336). Genes: wecC (BS640_10150, A0A1X0WFJ0)
  UDP-N-acetyl-alpha-D-mannosamine + 2 NAD(+) + H2O = UDP-N-acetyl-alpha-D-mannosaminouronate + 2 NADH + 3 H(+) [RHEA:25780]
Member: UDP-N-acetylglucosamine--undecaprenyl-phosphate N-acetylglucosaminephosphotransferase (EC 2.7.8.33). Genes: wecA (BS640_10135, A0A1X0WFI7)
  di-trans,octa-cis-undecaprenyl phosphate + UDP-N-acetyl-alpha-D-glucosamine = N-acetyl-alpha-D-glucosaminyl-di-trans,octa-cis-undecaprenyl diphosphate + UMP [RHEA:28090]
Member: lipopolysaccharide N-acetylmannosaminouronosyltransferase (EC 2.4.1.180). Genes: wecG (BS640_10180, A0A1X0WFS4)
  UDP-N-acetyl-alpha-D-mannosaminouronate + N-acetyl-alpha-D-glucosaminyl-di-trans,octa-cis-undecaprenyl diphosphate = beta-D-ManNAcA-(1->4)-alpha-D-GlcNAc-di-trans,octa-cis-undecaprenyl diphosphate + UDP + H(+) [RHEA:28366]
Member: TDP-N-acetylfucosamine:lipid II N-acetylfucosaminyltransferase (EC 2.4.1.325). Genes: wecF (BS640_10170, A0A1X0WFL9)
  beta-D-ManNAcA-(1->4)-alpha-D-GlcNAc-di-trans,octa-cis-undecaprenyl diphosphate + dTDP-4-acetamido-4,6-dideoxy-alpha-D-galactose = alpha-D-FucNAc4-(1->4)-beta-D-ManNAcA-(1->4)-D-GlcNAc-undecaprenyl diphosphate + dTDP + H(+) [RHEA:28759]
Member: dTDP-4-amino-4,6-dideoxy-D-galactose acyltransferase (EC 2.3.1.210). Genes: wecD (BS640_10155, A0A1X0WFJ2)
  dTDP-4-amino-4,6-dideoxy-alpha-D-galactose + acetyl-CoA = dTDP-4-acetamido-4,6-dideoxy-alpha-D-galactose + CoA + H(+) [RHEA:34443]
Other members. Genes: wecH (BS640_17000, A0A1X0WC07), wzxE (BS640_10165, A0A1X0WFJ9), wzyE (BS640_10175, A0A1X0WFL7), wzzE (BS640_10140, A0A1X0WFU4)
